Organism: Fragaria vesca
Source: MapMan bin assignment (PLAZA 5.0)

Genes assigned to this bin (4):
FvH4_2g06010, FvH4_2g34420, FvH4_3g36810, FvH4_5g25150

MapMan bin: Phytohormone action > abscisic acid > conjugation and degradation > abscisic acid hydroxylase
Identifier: 11.1.3.2
Parent bin: Phytohormone action > abscisic acid > conjugation and degradation
